Linear furanocoumarin biosynthesis

Organism: Aegilops tauschii
Source: Plant Reactome R-ATA-1119353; GO: coumarin biosynthetic process (GO:0009805)

Inferred computationally, by protein orthology, from the curated rice pathway; names of forms and residue numbers follow that pathway's proteins.

Part of: Secondary metabolism

Steps:

(1) umbelliferone+dimethylallyl-PP->demethylsuberosin+diphosphate
Inputs: umbelliferone + DMAPP
Outputs: demethylsuberosin + PPi
Location: cytosol
Catalyst: Prenyltransferase, prenyltransferase activity (EC 2.5.1)
Where:
  DMAPP = prenyl diphosphate
  Prenyltransferase = any of Homologues of prenyltransferase (LOC_OS08G29910.1), AET7Gv21271900, AET6Gv20574200, Homologues of prenyltransferase (LOC_OS03G09060.1)
  Homologues of prenyltransferase (LOC_OS08G29910.1) = any of AET5Gv21146100, AET6Gv20999900
  Homologues of prenyltransferase (LOC_OS03G09060.1) = any of LOC109755307, LOC109756016

Members (6): AET5Gv21146100, AET6Gv20574200, AET6Gv20999900, AET7Gv21271900, LOC109755307, LOC109756016